Photosynthesis > photophosphorylation > photosystem II > photosynthetic acclimation > non-photochemical quenching (NPQ) > qH-type antenna quenching > NPQ-regulatory lipocalin (LCNP)
Oryza alta, MapMan bin assignment (PLAZA 5.0)

Identifier: 1.1.1.5.3.2.1
Parent bin: Photosynthesis > photophosphorylation > photosystem II > photosynthetic acclimation > non-photochemical quenching (NPQ) > qH-type antenna quenching

Genes assigned to this bin (2):
- GWHGAZTO045588
- GWHGAZTO031566
